L-histidine biosynthesis in Flagellimonas nanhaiensis

Class: Amino-acid biosynthesis. Proteins placed by automatic annotation (unreviewed entries).

Sub-pathway: L-histidine from 5-phospho-alpha-D-ribose 1-diphosphate
Step 1 of 9: ATP phosphoribosyltransferase (EC 2.4.2.17). Genes: hisG (DX873_05605, A0A371JV04)
  1-(5-phospho-beta-D-ribosyl)-ATP + diphosphate = 5-phospho-alpha-D-ribose 1-diphosphate + ATP [RHEA:18473]
Step 3 of 9: phosphoribosyl-AMP cyclohydrolase (EC 3.5.4.19); phosphoribosyl-ATP diphosphatase (EC 3.6.1.31). Genes: hisI (DX873_05555, A0A371JV14)
  1-(5-phospho-beta-D-ribosyl)-5'-AMP + H2O = 1-(5-phospho-beta-D-ribosyl)-5-[(5-phospho-beta-D-ribosylamino)methylideneamino]imidazole-4-carboxamide [RHEA:20049]
  1-(5-phospho-beta-D-ribosyl)-ATP + H2O = 1-(5-phospho-beta-D-ribosyl)-5'-AMP + diphosphate + H(+) [RHEA:22828]
Step 4 of 9: 1-(5-phosphoribosyl)-5-[(5-phosphoribosylamino)methylideneamino]imidazole-4-carboxamide isomerase (EC 5.3.1.16). Genes: hisA (DX873_05575, A0A371JV11)
  1-(5-phospho-beta-D-ribosyl)-5-[(5-phospho-beta-D-ribosylamino)methylideneamino]imidazole-4-carboxamide = 5-[(5-phospho-1-deoxy-D-ribulos-1-ylimino)methylamino]-1-(5-phospho-beta-D-ribosyl)imidazole-4-carboxamide [RHEA:15469]
Step 5 of 9: imidazole glycerol-phosphate synthase (EC 4.3.2.10). Genes: hisF (DX873_05560, A0A371JW65)
  5-[(5-phospho-1-deoxy-D-ribulos-1-ylimino)methylamino]-1-(5-phospho-beta-D-ribosyl)imidazole-4-carboxamide + L-glutamine = D-erythro-1-(imidazol-4-yl)glycerol 3-phosphate + 5-amino-1-(5-phospho-beta-D-ribosyl)imidazole-4-carboxamide + L-glutamate + H(+) [RHEA:24793]
Step 5 of 9: imidazole glycerol-phosphate synthase (EC 4.3.2.10); glutaminase (EC 3.5.1.2). Genes: hisH (DX873_05585, A0A371JWA0)
  5-[(5-phospho-1-deoxy-D-ribulos-1-ylimino)methylamino]-1-(5-phospho-beta-D-ribosyl)imidazole-4-carboxamide + L-glutamine = D-erythro-1-(imidazol-4-yl)glycerol 3-phosphate + 5-amino-1-(5-phospho-beta-D-ribosyl)imidazole-4-carboxamide + L-glutamate + H(+) [RHEA:24793]
  L-glutamine + H2O = L-glutamate + NH4(+) [RHEA:15889]
Step 6 of 9: imidazoleglycerol-phosphate dehydratase (EC 4.2.1.19); histidinol-phosphatase (EC 3.1.3.15). Genes: hisB (DX873_05590, A0A371JUY1)
  D-erythro-1-(imidazol-4-yl)glycerol 3-phosphate = 3-(imidazol-4-yl)-2-oxopropyl phosphate + H2O [RHEA:11040]
  L-histidinol phosphate + H2O = L-histidinol + phosphate [RHEA:14465]
Step 7 of 9: histidinol-phosphate transaminase (EC 2.6.1.9). Genes: hisC (DX873_13565, A0A371JNA0), hisC (DX873_05595, A0A371JUX8)
  L-histidinol phosphate + 2-oxoglutarate = 3-(imidazol-4-yl)-2-oxopropyl phosphate + L-glutamate [RHEA:23744]
Step 9 of 9: histidinol dehydrogenase (EC 1.1.1.23). Genes: hisD (DX873_05600, A0A371JV19)
  L-histidinol + 2 NAD(+) + H2O = L-histidine + 2 NADH + 3 H(+) [RHEA:20641]
